(R)-pantothenate biosynthesis in Bacillus tequilensis

Class: Cofactor biosynthesis. Proteins placed by automatic annotation (unreviewed entries).

Sub-pathway: (R)-pantoate from 3-methyl-2-oxobutanoate
Step 1 of 2: 3-methyl-2-oxobutanoate hydroxymethyltransferase (EC 2.1.2.11). Genes: panB (G4P54_11755, A0A6H0WIQ4)
  (6R)-5,10-methylene-5,6,7,8-tetrahydrofolate + 3-methyl-2-oxobutanoate + H2O = 2-dehydropantoate + (6S)-5,6,7,8-tetrahydrofolate [RHEA:11824]
Step 2 of 2: 2-dehydropantoate 2-reductase (EC 1.1.1.169). Genes: G4P54_07555 (A0A6H0WJE5), G4P54_07910 (A0A6H0WJM2)
  (R)-pantoate + NADP(+) = 2-dehydropantoate + NADPH + H(+) [RHEA:16233]

Sub-pathway: beta-alanine from L-aspartate
Step 1 of 1: aspartate 1-decarboxylase (EC 4.1.1.11). Genes: panD (G4P54_11745, A0A6H0WJP9)
  L-aspartate + H(+) = beta-alanine + CO2 [RHEA:19497]

Sub-pathway: (R)-pantothenate from (R)-pantoate and beta-alanine
Step 1 of 1: pantoate--beta-alanine ligase (AMP-forming) (EC 6.3.2.1). Genes: panC (G4P54_11750, A0A6H0WKE4)
  (R)-pantoate + beta-alanine + ATP = (R)-pantothenate + AMP + diphosphate + H(+) [RHEA:10912]
